# Predicted complex ANKRD55-BAD-BRAF-CDC25B and others
Organism: Homo sapiens
Complex Portal accession: CPX-15274

Components:
LNP1 (Leukemia NUP98 fusion partner 1, UniProt A1A4G5)
PFKFB2 (6-phosphofructo-2-kinase/fructose-2,6-bisphosphatase 2, UniProt O60825)
PLEKHG5 (Pleckstrin homology domain-containing family G member 5, UniProt O94827)
BRAF (Serine/threonine-protein kinase B-raf, UniProt P15056)
TFEB (Transcription factor EB, UniProt P19484)
PTPN3 (Tyrosine-protein phosphatase non-receptor type 3, UniProt P26045)
YWHAQ (14-3-3 protein theta, UniProt P27348)
MARK3 (MAP/microtubule affinity-regulating kinase 3, UniProt P27448)
CDC25B (M-phase inducer phosphatase 2, UniProt P30305)
YWHAB (14-3-3 protein beta/alpha, UniProt P31946)
SFN (14-3-3 protein sigma, UniProt P31947)
HDAC4 (Histone deacetylase 4, UniProt P56524)
YWHAG (14-3-3 protein gamma, UniProt P61981)
YWHAE (14-3-3 protein epsilon, UniProt P62258)
YWHAZ (14-3-3 protein zeta/delta, UniProt P63104)
YWHAH (14-3-3 protein eta, UniProt Q04917)
DMTN (Dematin, UniProt Q08495)
SPIRE1 (Protein spire homolog 1, UniProt Q08AE8)
FOXO1 (Forkhead box protein O1, UniProt Q12778)
TIAM1 (Rho guanine nucleotide exchange factor TIAM1, UniProt Q13009)
FAM53B (Protein FAM53B, UniProt Q14153)
SMTNL2 (Smoothelin-like protein 2, UniProt Q2TAL5)
ANKRD55 (Ankyrin repeat domain-containing protein 55, UniProt Q3KP44)
SAMD4B (Protein Smaug homolog 2, UniProt Q5PRF9)
KIAA0930 (Uncharacterized protein KIAA0930, UniProt Q6ICG6)
DENND4A (C-myc promoter-binding protein, UniProt Q7Z401)
CDR2L (Cerebellar degeneration-related protein 2-like, UniProt Q86X02)
PTOV1 (Prostate tumor-overexpressed gene 1 protein, UniProt Q86YD1)
BAD (Bcl2-associated agonist of cell death, UniProt Q92934)
SPATA13 (Spermatogenesis-associated protein 13, UniProt Q96N96)
MARK1 (Serine/threonine-protein kinase MARK1, UniProt Q9P0L2)
PI4KB (Phosphatidylinositol 4-kinase beta, UniProt Q9UBF8)
SAMD4A (Protein Smaug homolog 1, UniProt Q9UPU9)
IRS2 (Insulin receptor substrate 2, UniProt Q9Y4H2)
GPSM3 (G protein-signaling modulator 3, UniProt Q9Y4H4)

hu.MAP: huMAP3_07596.1
Evidence: machine learning method evidence used in automatic assertion (ECO:0008004)